Organism: Ferrimonas lipolytica. Proteins placed by automatic annotation (unreviewed entries).

Member: UDP-glucose 4-epimerase (EC 5.1.3.2). Genes: galE (HER31_10705, A0A6H1UGG6)
  UDP-alpha-D-glucose = UDP-alpha-D-galactose [RHEA:22168]

Pathway: galactose metabolism (carbohydrate metabolism) in Ferrimonas lipolytica.
